Chorismate biosynthesis in Marinobacter litoralis

Class: Metabolic intermediate biosynthesis. Proteins placed by automatic annotation (unreviewed entries).

Sub-pathway: chorismate from D-erythrose 4-phosphate and phosphoenolpyruvate
Step 1 of 7: 3-deoxy-7-phosphoheptulonate synthase (EC 2.5.1.54). Genes: aroF_3 (DOQ08_01929, A0A3M2RH26), aroF_2 (DOQ08_00910, A0A3M2RMZ6)
  D-erythrose 4-phosphate + phosphoenolpyruvate + H2O = 7-phospho-2-dehydro-3-deoxy-D-arabino-heptonate + phosphate [RHEA:14717]
Step 2 of 7: 3-dehydroquinate synthase (EC 4.2.3.4). Genes: aroB (DOQ08_03100, A0A3M2R9B2)
  7-phospho-2-dehydro-3-deoxy-D-arabino-heptonate = 3-dehydroquinate + phosphate [RHEA:21968]
Step 3 of 7: 3-dehydroquinate dehydratase (EC 4.2.1.10). Genes: aroQ (DOQ08_01889, A0A3M2RGY3)
  3-dehydroquinate = 3-dehydroshikimate + H2O [RHEA:21096]
Step 4 of 7: shikimate dehydrogenase (NADP(+)) (EC 1.1.1.25). Genes: aroE (DOQ08_02334, A0A3M2RC47)
  shikimate + NADP(+) = 3-dehydroshikimate + NADPH + H(+) [RHEA:17737]
Step 5 of 7: shikimate kinase (EC 2.7.1.71). Genes: aroK_2 (DOQ08_03099, A0A3M2R954), aroK_1 (DOQ08_01159, A0A3M2REU8)
  shikimate + ATP = 3-phosphoshikimate + ADP + H(+) [RHEA:13121]
Step 6 of 7: 3-phosphoshikimate 1-carboxyvinyltransferase (EC 2.5.1.19). Genes: aroA (DOQ08_02872, A0A3M2RA45)
  3-phosphoshikimate + phosphoenolpyruvate = 5-O-(1-carboxyvinyl)-3-phosphoshikimate + phosphate [RHEA:21256]
Step 7 of 7: chorismate synthase (EC 4.2.3.5). Genes: aroC (DOQ08_00886, A0A3M2RLT4)
  5-O-(1-carboxyvinyl)-3-phosphoshikimate = chorismate + phosphate [RHEA:21020]
